Carbohydrate-active enzymes of one genome, by CAZy family (locus or protein name [GenBank protein]).
Glycoside Hydrolases (GH) in 37 proteins; GlycosylTransferases (GT) in 54 proteins; Polysaccharide Lyases (PL) in 2 proteins; Carbohydrate Esterases (CE) in 14 proteins; Carbohydrate-Binding Modules (CBM) in 28 proteins

GH1 (1): PSR56_17225 (BglA) [WDC86758.1]
GH2 (1): PSR56_10820 [WDC90503.1]
GH3 (1): PSR56_05535 [WDC89492.1]
GH4 (3): PSR56_05085 [WDC89405.1]; PSR56_14330 [WDC86194.1]; PSR56_03965 [WDC89187.1]
GH13 (5): PSR56_12740 [WDC90863.1]; PSR56_07260 [WDC89823.1]; PSR56_04830 (TreC) [WDC89354.1]; PSR56_03375 [WDC89074.1]; PSR56_26435 [WDC88496.1]
GH14+CBM20 (1): PSR56_01845 [WDC88820.1]
GH23 (2): PSR56_27850 [WDC91206.1]; PSR56_03715 [WDC89139.1]
GH25 (2): PSR56_11815 [WDC90687.1]; PSR56_12305 [WDC90782.1]
GH31 (1): PSR56_18505 [WDC87001.1]
GH32 (3): PSR56_07790 [WDC89925.1]; PSR56_19455 [WDC87177.1]; PSR56_07930 [WDC90956.1]
GH32+CBM66+CBM66+CBM38+GH32+CBM66 (1): PSR56_07970 [WDC89960.1]
GH33 (1): PSR56_09320 [WDC90215.1]
GH36 (1): PSR56_02355 [WDC88898.1]
GH42 (1): PSR56_09550 [WDC90257.1]
GH57+GT4 (1): PSR56_22735 [WDC87811.1]
GH68 (2): PSR56_07785 [WDC89924.1]; PSR56_07940 [WDC89954.1]
GH170 (2): PSR56_05100 [WDC89407.1]; PSR56_04500 [WDC89291.1]
GH176 (1): PSR56_19820 [WDC87245.1]
GHnc (1): PSR56_11195 [WDC90571.1]
GT1 (5): PSR56_16085 [WDC86534.1]; PSR56_07560 [WDC89880.1]; PSR56_18415 (fragment) [WDC86986.1]; PSR56_08985 [WDC90155.1]; PSR56_16765 [WDC86668.1]
GT2 (13): PSR56_05465 [WDC89479.1]; PSR56_04755 [WDC89339.1]; PSR56_26325 [WDC88474.1]; PSR56_10525 [WDC90447.1]; PSR56_19340 (PgaC) [WDC87158.1]; PSR56_26800 [WDC91079.1]; PSR56_15300 [WDC86382.1]; PSR56_20650 [WDC87409.1]; PSR56_26785 [WDC91132.1]; PSR56_26815 [WDC91082.1]; PSR56_09995 [WDC90344.1]; PSR56_17345 [WDC86780.1]; PSR56_20020 [WDC87284.1]
GT2+GT2 (2): PSR56_19575 [WDC87200.1]; PSR56_19585 [WDC87202.1]
GT4 (14): PSR56_26810 [WDC91081.1]; PSR56_05620 [WDC89508.1]; PSR56_05715 [WDC89526.1]; PSR56_05720 [WDC90943.1]; PSR56_05735 [WDC89529.1]; PSR56_26740 [WDC91123.1]; PSR56_05645 [WDC89512.1]; PSR56_26805 [WDC91080.1]; PSR56_05630 [WDC90942.1]; PSR56_05625 [WDC89509.1]; PSR56_07005 (BshA) [WDC89773.1]; PSR56_24495 [WDC88144.1]; PSR56_26320 [WDC88473.1]; PSR56_26825 [WDC91084.1]
GT5 (1): PSR56_24675 (GlgA) [WDC88178.1]
GT26 (1): PSR56_25865 [WDC88384.1]
GT28 (4): PSR56_25345 [WDC88285.1]; PSR56_15380 [WDC86398.1]; PSR56_08350 [WDC90034.1]; PSR56_15690 [WDC86458.1]
GT35 (1): PSR56_24670 [WDC88177.1]
GT51 (4): PSR56_26190 [WDC88447.1]; PSR56_07080 [WDC89788.1]; PSR56_15400 [WDC86402.1]; PSR56_03060 [WDC89033.1]
GT119 (7): PSR56_08225 [WDC90011.1]; PSR56_27675 [WDC91174.1]; PSR56_21575 (SpovE) [WDC87584.1]; PSR56_27660 [WDC91171.1]; PSR56_06910 [WDC89754.1]; PSR56_08230 [WDC90012.1]; PSR56_20275 [WDC87335.1]
GTnc (1): PSR56_05730 [WDC89528.1]
PL9 (1): PSR56_08685 (fragment) [WDC90097.1]
PLnc (1): PSR56_05740 [WDC89530.1]
CE4 (11): PSR56_08355 [WDC90035.1]; PSR56_17340 [WDC86779.1]; PSR56_19625 [WDC87210.1]; PSR56_00920 (PdaB) [WDC88676.1]; PSR56_09825 [WDC90311.1]; PSR56_09780 [WDC90302.1]; PSR56_15390 [WDC86400.1]; PSR56_02005 (PdaA) [WDC88851.1]; PSR56_20905 [WDC87455.1]; PSR56_19330 [WDC87156.1]; PSR56_10040 [WDC90353.1]
CE9 (1): PSR56_05945 (NagA) [WDC89569.1]
CE14 (1): PSR56_07000 (Bshb1) [WDC89772.1]
CEnc (1): PSR56_18325 [WDC86968.1]
CBM41+CBM41+CBM48+GH13 (1): PSR56_10070 (PulA) [WDC90359.1]
CBM50 (11): PSR56_23595 (SpoviD) [WDC87969.1]; PSR56_15365 [WDC86395.1]; PSR56_10700 [WDC90481.1]; PSR56_20665 [WDC87412.1]; PSR56_20090 (SafA) [WDC87298.1]; PSR56_14140 [WDC86158.1]; PSR56_11230 [WDC90578.1]; PSR56_23440 (SafA) [WDC87939.1]; PSR56_06495 [WDC89671.1]; PSR56_06655 [WDC89703.1]; PSR56_22020 [WDC87670.1]
CBM50+CBM50 (4): PSR56_16235 [WDC86564.1]; PSR56_15370 [WDC86396.1]; PSR56_02450 [WDC88913.1]; PSR56_16485 [WDC86613.1]
CBM50+CBM50+CBM50 (2): PSR56_11645 [WDC90654.1]; PSR56_25890 [WDC88389.1]
CBM50+CBM50+GH18 (3): PSR56_07555 [WDC89879.1]; PSR56_08630 [WDC90087.1]; PSR56_00145 [WDC88548.1]
CBM68+CBM48+GH13 (1): PSR56_24380 (PulA) [WDC88121.1]
CBMnc+GH13 (1): PSR56_24690 (GlgB) [WDC88181.1]

This is Priestia megaterium GEB3.